# RNA biosynthesis > RNA polymerase I-dependent transcription > CCG-interacting transcriptional regulator (CBP)

Organism: Allium sativum
Source: MapMan bin assignment (PLAZA 5.0)

Genes assigned to this bin (1):
- Asa0G05040

Identifier: 15.2.4
Parent bin: RNA biosynthesis > RNA polymerase I-dependent transcription
